MapMan bin: Protein translocation > chloroplast > inner envelope TIC translocation system > AAA-ATPase motor complex > regulatory component YCF2
Species: Punica granatum
Database: MapMan bin assignment (PLAZA 5.0)
Identifier: 23.1.3.4.2
Parent bin: Protein translocation > chloroplast > inner envelope TIC translocation system > AAA-ATPase motor complex

Genes assigned to this bin (2):
- PGR111G0085
- PGR111G0100
